# Riboflavin metabolism - Methylotenera mobilis
KEGG pathway mmb00740
Organism: Methylotenera mobilis (Prokaryotes > Bacteria > Betaproteobacteria > Methylotenera)
Genes are placed on KEGG's reference pathway by orthology. The organism may not use every step.
Class: Metabolism > Metabolism of cofactors and vitamins

[Riboflavin biosynthesis, plants and bacteria, GTP => riboflavin/FMN/FAD (module M00125, partly present)]
Step 1: GTP => 2,5-Diamino-6-(5-phospho-D-ribosylamino)pyrimidin-4(3H)-one. GTP + 4 H2O <=> Formate + 2,5-Diamino-6-(5-phospho-D-ribosylamino)pyrimidin-4(3H)-one + 2 Orthophosphate (R00425, EC 3.5.4.25). Catalysed by 3,4-dihydroxy 2-butanone 4-phosphate synthase / GTP cyclohydrolase II: Mmol_0639.
Step 2: 2,5-Diamino-6-(5-phospho-D-ribosylamino)pyrimidin-4(3H)-one => 5-Amino-6-(5'-phosphoribosylamino)uracil. 2,5-Diamino-6-(5-phospho-D-ribosylamino)pyrimidin-4(3H)-one + H2O <=> 5-Amino-6-(5'-phosphoribosylamino)uracil + Ammonia (R03459, EC 3.5.4.26). Catalysed by diaminohydroxyphosphoribosylaminopyrimidine deaminase / 5-amino-6-(5-phosphoribosylamino)uracil reductase: Mmol_1557.
Step 3: 5-Amino-6-(5'-phosphoribosylamino)uracil => 5-Amino-6-(5'-phospho-D-ribitylamino)uracil. 5-Amino-6-(5'-phospho-D-ribitylamino)uracil + NADP+ <=> 5-Amino-6-(5'-phosphoribosylamino)uracil + NADPH + H+ (R03458, EC 1.1.1.193). Catalysed by diaminohydroxyphosphoribosylaminopyrimidine deaminase / 5-amino-6-(5-phosphoribosylamino)uracil reductase: Mmol_1557.
Step 4: 5-Amino-6-(5'-phospho-D-ribitylamino)uracil => 5-Amino-6-(1-D-ribitylamino)uracil. Reaction R07280. No gene is listed for this step.
Step 5: New starting compound: D-Ribulose 5-phosphate => L-3,4-Dihydroxybutan-2-one 4-phosphate. D-Ribulose 5-phosphate <=> L-3,4-Dihydroxybutan-2-one 4-phosphate + Formate (R07281, EC 4.1.99.12). Catalysed by 3,4-dihydroxy 2-butanone 4-phosphate synthase / GTP cyclohydrolase II: Mmol_0639.
Step 6: 5-Amino-6-(1-D-ribitylamino)uracil + L-3,4-Dihydroxybutan-2-one 4-phosphate => 6,7-Dimethyl-8-(D-ribityl)lumazine. 5-Amino-6-(1-D-ribitylamino)uracil + L-3,4-Dihydroxybutan-2-one 4-phosphate <=> 6,7-Dimethyl-8-(D-ribityl)lumazine + 2 H2O + Orthophosphate (R04457, EC 2.5.1.78). Catalysed by 6,7-dimethyl-8-ribityllumazine synthase: Mmol_0501.
Step 7: 6,7-Dimethyl-8-(D-ribityl)lumazine => Riboflavin. 2 6,7-Dimethyl-8-(D-ribityl)lumazine <=> Riboflavin + 5-Amino-6-(1-D-ribitylamino)uracil (R00066, EC 2.5.1.9). Catalysed by riboflavin synthase: Mmol_0640.
Step 8: Riboflavin => FMN. ATP + Riboflavin <=> ADP + FMN (R00549, EC 2.7.1.26). Catalysed by riboflavin kinase / FMN adenylyltransferase: Mmol_0531.
Step 9: FMN => FAD. ATP + FMN <=> Diphosphate + FAD (R00161, EC 2.7.7.2). Catalysed by riboflavin kinase / FMN adenylyltransferase: Mmol_0531.

[Further reactions]
- Reduced FMN => Dimethylbenzimidazole. Reduced FMN + Oxygen <=> Dimethylbenzimidazole + D-Erythrose 4-phosphate + H2O (R09083, EC 1.13.11.79). Catalysed by 5,6-dimethylbenzimidazole synthase: Mmol_0273.
- FMN => Reduced FMN. Reduced FMN + NADP+ <=> FMN + NADPH + H+ (R05706, EC 1.5.1.38). Catalysed by FMN reductase: Mmol_0099.
- Dimethylallyl diphosphate => Dimethylallyl phosphate. Dimethylallyl diphosphate + H2O <=> Dimethylallyl phosphate + Orthophosphate (R12896, EC 3.6.1.-). Catalysed by ADP-ribose diphosphatase: Mmol_1591.

[Compounds on the reference map, across all species]
FAD; GTP; FMN; D-Ribulose 5-phosphate; Dimethylallyl diphosphate; Riboflavin; Ribitol; Reduced riboflavin; 5-Amino-6-(5'-phosphoribosylamino)uracil; 2,5-Diamino-6-(5-phospho-D-ribosylamino)pyrimidin-4(3H)-one; FADH2; Prenol; Lumichrome; Reduced FMN; Dimethylbenzimidazole; 6,7-Dimethyl-8-(D-ribityl)lumazine; 5-Amino-6-(5'-phospho-D-ribitylamino)uracil; 5-Amino-6-(1-D-ribitylamino)uracil; 7-Hydroxy-6-methyl-8-ribityllumazine; L-3,4-Dihydroxybutan-2-one 4-phosphate; 2-Amino-5-formylamino-6-(5-phospho-D-ribosylamino)pyrimidin-4(3H)-one; 2,5-Diamino-6-(5-phospho-D-ribitylamino)pyrimidin-4(3H)-one; Dimethylallyl phosphate; Prenylated FMNH2

[Related pathways]
- Pentose phosphate pathway; Pentose and glucuronate interconversions; Purine metabolism; Porphyrin metabolism; Terpenoid backbone biosynthesis
